Gut microbiome atlas model msp_0576: Fatty acid biosynthesis
Organism: unclassified Roseburia (metagenomic species pangenome msp_0576)
13 reactions.
The model file names no subsystems; reactions are grouped by the subsystem or pathway that their identifiers have in BiGG, VMH, KEGG or MetaCyc, so a group may be only a fragment of its pathway.

reaction | equation | compartment | EC | gene rule | PMID
Acetyl-CoA:carbon-dioxide ligase (ADP-forming) | ATP + Acetyl-CoA + H2CO3 ⇌ ADP + Phosphate + H+ + Malonyl-CoA | cytosol | 6.4.1.2 | - | -
Palmitate:CoA ligase (AMP-forming) | ATP + CoA + H+ + Palmitate → PPi + AMP + Palmitoyl-CoA | cytosol | 6.2.1.3 | - | -
(3R)-3-Hydroxypalmitoyl-[acyl-carrier-protein]:NADP+ oxidoreductase | NADPH + H+ + 3-oxohexadecanoyl-acp → NADP + R-3-hydroxypalmitoyl-acyl-carrierprotein- | cytosol | 1.1.1.100, 2.3.1.85, 2.3.1.86 | - | -
(3R)-3-Hydroxyhexanoyl-[acyl-carrier-protein]:NADP+ oxidoreductase | NADPH + H+ + 3-Oxohexanoyl-[acp] → NADP + D-3-Hydroxyhexanoyl-[acp] | cytosol | 1.1.1.100, 2.3.1.85, 2.3.1.86 | - | -
(3R)-3-Hydroxydecanoyl-[acyl-carrier-protein]:NADP+ oxidoreductase | NADPH + H+ + 3-oxodecanoyl-acp → NADP + (R)-3-Hydroxydecanoyl-[acyl-carrier protein] | cytosol | 1.1.1.100, 2.3.1.85, 2.3.1.86 | - | -
(3R)-3-Hydroxybutanoyl-[acyl-carrier protein]:NADP+ oxidoreductase | NADP + (R)-3-Hydroxybutanoyl-[acyl-carrier protein] ⇌ NADPH + H+ + Acetoacetyl-ACP | cytosol | 1.1.1.100, 2.3.1.85, 2.3.1.86 | - | -
(3R)-3-Hydroxydodecanoyl-[acyl-carrier-protein]:NADP+ oxidoreductase | NADPH + H+ + 3-oxododecanoyl-acp → NADP + D-3-Hydroxydodecanoyl-[acp] | cytosol | 1.1.1.100, 2.3.1.85, 2.3.1.86 | - | -
(3R)-3-Hydroxyoctanoyl-[acyl-carrier-protein]:NADP+ oxidoreductase | NADPH + H+ + 3-oxooctanoyl-acp → NADP + (R)-3-Hydroxyoctanoyl-[acyl-carrier protein] | cytosol | 1.1.1.100, 2.3.1.85, 2.3.1.86 | - | -
(3R)-3-Hydroxytetradecanoyl-[acyl-carrier-protein]:NADP+ | NADPH + H+ + 3-oxotetradecanoyl-acp → NADP + HMA | cytosol | 1.1.1.100, 2.3.1.85, 2.3.1.86 | - | -
Dodecanoyl-[acyl-carrier-protein] hydrolase | H2O + Dodecanoyl-ACP → H+ + ddca + ACP | cytosol | 3.1.2.21, 3.1.2.14 | - | -
3oxoacyl-acp reductase (c18:0) | NADPH + H+ + 3-Oxostearoyl-[acp] → NADP + 3-Hydroxystearoyl-[acp] | cytosol | 1.1.1.100 | - | -
fatty-acyl-ACP hydrolase | H2O + Decanoyl-ACP → H+ + Decanoate + ACP | cytosol | 3.1.2.14, 3.1.2.- | - | -
fatty-acyl-ACP hydrolase | H2O + Octanoyl-ACP → H+ + octanoate + ACP | cytosol | 3.1.2.14, 3.1.2.- | - | -